Polycyclic aromatic hydrocarbon degradation - Paracoccus tegillarcae
KEGG pathway paro00624
Organism: Paracoccus tegillarcae (Prokaryotes > Bacteria > Alphaproteobacteria > Paracoccus)
Derived from the reference map by orthology, which does not show that the pathway is active here.
Class: Metabolism > Xenobiotics biodegradation and metabolism

Reactions:
* 3,4-Dihydroxybenzoate => 3-Carboxy-cis,cis-muconate. 3,4-Dihydroxybenzoate + Oxygen <=> 3-Carboxy-cis,cis-muconate (R01631, EC 1.13.11.3). Catalysed by protocatechuate 3,4-dioxygenase, alpha subunit: pcaG (CUV01_11525); protocatechuate 3,4-dioxygenase, beta subunit: pcaH (CUV01_11530).
* 3,4-Dihydroxybenzoate => 4-Carboxy-2-hydroxymuconate semialdehyde. 3,4-Dihydroxybenzoate + Oxygen <=> 4-Carboxy-2-hydroxymuconate semialdehyde (R01632, EC 1.13.11.8). Catalysed by protocatechuate 4,5-dioxygenase, alpha chain: CUV01_03895; protocatechuate 4,5-dioxygenase, beta chain: CUV01_03890.
